Hydrogen sulfide biosynthesis in Salinibacter ruber DSM 13855

Class: Sulfur metabolism. Proteins placed by automatic annotation (unreviewed entries).

Sub-pathway: sulfite from sulfate
Step 1 of 3: sulfate adenylyltransferase (EC 2.7.7.4); adenylyl-sulfate kinase (EC 2.7.1.25). Genes: cysC (SRU_0581, Q2S507)
  sulfate + ATP + H(+) = adenosine 5'-phosphosulfate + diphosphate [RHEA:18133]
  adenosine 5'-phosphosulfate + ATP = 3'-phosphoadenylyl sulfate + ADP + H(+) [RHEA:24152]
